# SapurV1A.2902s0010 targets

Organism: Salix purpurea
Source: PlantRegMap
Method: promoter motif matches that lie in conserved elements or pass the FunTFBS conservation filter

Targets with a functional binding site (FunTFBS) (232):
SapurV1A.0539s0230, SapurV1A.0063s0460, SapurV1A.0146s0050, SapurV1A.1506s0040, SapurV1A.0041s0530, SapurV1A.0507s0110, SapurV1A.2248s0010, SapurV1A.0039s0690, SapurV1A.0032s0090, SapurV1A.2804s0010, SapurV1A.0028s0340, SapurV1A.0054s0630, SapurV1A.0162s0450, SapurV1A.0013s0660, SapurV1A.0238s0020, SapurV1A.0002s0500, SapurV1A.0042s0630, SapurV1A.1078s0090, SapurV1A.0668s0040, SapurV1A.0337s0070, SapurV1A.0432s0060, SapurV1A.0520s0120, SapurV1A.0004s1000, SapurV1A.0213s0060, SapurV1A.0034s0670,
SapurV1A.0075s0040, SapurV1A.0195s0320, SapurV1A.0401s0150, SapurV1A.0162s0310, SapurV1A.0532s0150, SapurV1A.3192s0020, SapurV1A.0038s0340, SapurV1A.0573s0070, SapurV1A.0234s0030, SapurV1A.0163s0470, SapurV1A.0126s0370, SapurV1A.0142s0290, SapurV1A.0308s0180, SapurV1A.0014s0020, SapurV1A.0024s0740, SapurV1A.0208s0050, SapurV1A.0005s0620, SapurV1A.0263s0390, SapurV1A.0875s0050, SapurV1A.0347s0040, SapurV1A.0292s0180, SapurV1A.1350s0040, SapurV1A.1100s0100, SapurV1A.0544s0020, SapurV1A.1318s0010,
SapurV1A.2902s0010, SapurV1A.0162s0230, SapurV1A.0142s0320, SapurV1A.2848s0020, SapurV1A.0006s0850, SapurV1A.3288s0010, SapurV1A.0720s0200, SapurV1A.3458s0010, SapurV1A.1621s0020, SapurV1A.0499s0160, SapurV1A.0453s0100, SapurV1A.0901s0080, SapurV1A.0009s0900, SapurV1A.0016s0110, SapurV1A.2846s0010, SapurV1A.0153s0360, SapurV1A.0716s0010, SapurV1A.0608s0130, SapurV1A.1090s0040, SapurV1A.0021s0460, SapurV1A.0331s0210, SapurV1A.0037s0530, SapurV1A.0095s0630, SapurV1A.0059s0540, SapurV1A.0005s1130,
SapurV1A.0101s0110, SapurV1A.0321s0350, SapurV1A.0703s0030, SapurV1A.0352s0270, SapurV1A.0033s0190, SapurV1A.0126s0240, SapurV1A.0376s0050, SapurV1A.0137s0200, SapurV1A.0710s0150, SapurV1A.0484s0170, SapurV1A.0176s0230, SapurV1A.0005s0690, SapurV1A.0532s0140, SapurV1A.1001s0020, SapurV1A.0103s0310, SapurV1A.0367s0390, SapurV1A.0309s0130, SapurV1A.0587s0080, SapurV1A.0333s0240, SapurV1A.0051s0140, SapurV1A.2349s0030, SapurV1A.0140s0190, SapurV1A.0539s0110, SapurV1A.0187s0350, SapurV1A.0090s0800,
SapurV1A.0001s1790, SapurV1A.0005s1000, SapurV1A.0928s0080, SapurV1A.0284s0080, SapurV1A.2832s0010, SapurV1A.0988s0090, SapurV1A.0262s0060, SapurV1A.1386s0010, SapurV1A.0340s0130, SapurV1A.2070s0020, SapurV1A.0180s0120, SapurV1A.3302s0010, SapurV1A.1220s0050, SapurV1A.0353s0210, SapurV1A.0019s0040, SapurV1A.1553s0020, SapurV1A.0265s0140, SapurV1A.3228s0050, SapurV1A.1620s0010, SapurV1A.0825s0100, SapurV1A.0729s0020, SapurV1A.0251s0220, SapurV1A.0581s0040, SapurV1A.0197s0160, SapurV1A.1566s0020,
SapurV1A.0806s0260, SapurV1A.0108s0010, SapurV1A.0445s0230, SapurV1A.1412s0100, SapurV1A.0805s0100, SapurV1A.3905s0010, SapurV1A.0086s0630, SapurV1A.0721s0010, SapurV1A.0081s0440, SapurV1A.0016s0230, SapurV1A.0839s0060, SapurV1A.0410s0120, SapurV1A.0177s0110, SapurV1A.1543s0010, SapurV1A.0807s0060, SapurV1A.1535s0060, SapurV1A.0596s0140, SapurV1A.0353s0120, SapurV1A.0370s0130, SapurV1A.1412s0110, SapurV1A.0111s0080, SapurV1A.1213s0030, SapurV1A.1939s0030, SapurV1A.1038s0040, SapurV1A.2045s0020,
SapurV1A.0010s1210, SapurV1A.2281s0010, SapurV1A.0332s0040, SapurV1A.0005s1080, SapurV1A.0012s0540, SapurV1A.0340s0120, SapurV1A.0106s0450, SapurV1A.2300s0010, SapurV1A.0081s0640, SapurV1A.2256s0010, SapurV1A.0112s0150, SapurV1A.0236s0230, SapurV1A.0657s0040, SapurV1A.0199s0200, SapurV1A.0016s0520, SapurV1A.0618s0110, SapurV1A.0136s0110, SapurV1A.0151s0070, SapurV1A.0127s0190, SapurV1A.0353s0110, SapurV1A.0179s0110, SapurV1A.0175s0070, SapurV1A.0914s0070, SapurV1A.2357s0010, SapurV1A.1237s0080,
SapurV1A.0313s0020, SapurV1A.0152s0250, SapurV1A.0439s0220, SapurV1A.0128s0430, SapurV1A.0325s0210, SapurV1A.1638s0070, SapurV1A.2117s0040, SapurV1A.1118s0090, SapurV1A.0172s0340, SapurV1A.0204s0140, SapurV1A.0124s0120, SapurV1A.0012s0610, SapurV1A.0520s0110, SapurV1A.0604s0190, SapurV1A.0548s0160, SapurV1A.0846s0080, SapurV1A.0327s0140, SapurV1A.0558s0030, SapurV1A.0094s0480, SapurV1A.0216s0020, SapurV1A.1808s0010, SapurV1A.0147s0070, SapurV1A.0598s0030, SapurV1A.0459s0040, SapurV1A.0365s0070,
SapurV1A.1556s0020, SapurV1A.0741s0080, SapurV1A.0890s0160, SapurV1A.0010s1050, SapurV1A.0348s0370, SapurV1A.0261s0180, SapurV1A.0973s0110, SapurV1A.0127s0020, SapurV1A.3228s0040, SapurV1A.0347s0250, SapurV1A.0012s0570, SapurV1A.0923s0160, SapurV1A.0690s0040, SapurV1A.0289s0370, SapurV1A.1044s0130, SapurV1A.0112s0260, SapurV1A.0554s0290, SapurV1A.0498s0130, SapurV1A.0477s0130, SapurV1A.0186s0250, SapurV1A.0928s0090, SapurV1A.0695s0030, SapurV1A.1571s0090, SapurV1A.0276s0260, SapurV1A.0119s0490,
SapurV1A.0874s0020, SapurV1A.0080s0480, SapurV1A.0012s0670, SapurV1A.0019s0170, SapurV1A.1400s0020, SapurV1A.2369s0030, SapurV1A.0161s0210

Targets with a motif in a conserved element (227):
SapurV1A.0039s0530, SapurV1A.0214s0020, SapurV1A.0862s0010, SapurV1A.0344s0280, SapurV1A.3550s0010, SapurV1A.1124s0040, SapurV1A.1939s0040, SapurV1A.0806s0010, SapurV1A.0046s0260, SapurV1A.0948s0150, SapurV1A.0048s0820, SapurV1A.0480s0250, SapurV1A.0166s0070, SapurV1A.0322s0260, SapurV1A.0233s0370, SapurV1A.0806s0130, SapurV1A.0006s1260, SapurV1A.0251s0180, SapurV1A.0165s0030, SapurV1A.0001s0940, SapurV1A.0769s0010, SapurV1A.0237s0130, SapurV1A.0210s0110, SapurV1A.0430s0220, SapurV1A.3188s0010,
SapurV1A.0730s0010, SapurV1A.0229s0160, SapurV1A.2823s0010, SapurV1A.0361s0310, SapurV1A.0132s0090, SapurV1A.0593s0160, SapurV1A.0634s0110, SapurV1A.0260s0170, SapurV1A.0199s0090, SapurV1A.0070s0810, SapurV1A.3713s0010, SapurV1A.0364s0250, SapurV1A.0709s0010, SapurV1A.0026s0250, SapurV1A.0017s0320, SapurV1A.0013s0970, SapurV1A.2521s0020, SapurV1A.0015s0980, SapurV1A.0196s0390, SapurV1A.0330s0090, SapurV1A.0286s0020, SapurV1A.0196s0430, SapurV1A.0076s0320, SapurV1A.1023s0080, SapurV1A.0844s0070,
SapurV1A.0004s1300, SapurV1A.0258s0200, SapurV1A.0025s0920, SapurV1A.1543s0040, SapurV1A.0407s0120, SapurV1A.0535s0050, SapurV1A.1648s0020, SapurV1A.2028s0010, SapurV1A.0003s0350, SapurV1A.0249s0090, SapurV1A.0005s0810, SapurV1A.0825s0140, SapurV1A.0129s0290, SapurV1A.0128s0170, SapurV1A.2583s0010, SapurV1A.0924s0030, SapurV1A.0183s0070, SapurV1A.0099s0220, SapurV1A.0037s0410, SapurV1A.2004s0020, SapurV1A.0138s0040, SapurV1A.1254s0020, SapurV1A.1837s0050, SapurV1A.0846s0100, SapurV1A.0091s0290,
SapurV1A.1916s0060, SapurV1A.0120s0400, SapurV1A.0633s0210, SapurV1A.0056s0280, SapurV1A.0025s0150, SapurV1A.2597s0020, SapurV1A.0075s0140, SapurV1A.0134s0180, SapurV1A.0365s0110, SapurV1A.1622s0070, SapurV1A.0196s0080, SapurV1A.0045s0540, SapurV1A.0477s0160, SapurV1A.1496s0040, SapurV1A.0486s0190, SapurV1A.0110s0280, SapurV1A.0004s0640, SapurV1A.0125s0370, SapurV1A.0199s0040, SapurV1A.1388s0020, SapurV1A.0188s0520, SapurV1A.0001s1150, SapurV1A.0003s0300, SapurV1A.0075s0130, SapurV1A.0354s0030,
SapurV1A.0023s0380, SapurV1A.0952s0110, SapurV1A.0128s0340, SapurV1A.0829s0130, SapurV1A.0021s0300, SapurV1A.0010s0110, SapurV1A.1155s0050, SapurV1A.0362s0150, SapurV1A.0239s0380, SapurV1A.0019s1020, SapurV1A.1462s0030, SapurV1A.0725s0170, SapurV1A.0860s0080, SapurV1A.0456s0080, SapurV1A.0209s0010, SapurV1A.0113s0110, SapurV1A.1028s0020, SapurV1A.0379s0090, SapurV1A.0122s0450, SapurV1A.0159s0010, SapurV1A.0021s0610, SapurV1A.1368s0080, SapurV1A.0024s0790, SapurV1A.0650s0070, SapurV1A.0011s0080,
SapurV1A.0668s0070, SapurV1A.0001s2370, SapurV1A.1464s0040, SapurV1A.0037s0730, SapurV1A.1688s0020, SapurV1A.0259s0130, SapurV1A.0050s0450, SapurV1A.1244s0030, SapurV1A.0043s0130, SapurV1A.1853s0040, SapurV1A.0554s0080, SapurV1A.2656s0020, SapurV1A.1283s0030, SapurV1A.0208s0160, SapurV1A.0027s0840, SapurV1A.0245s0010, SapurV1A.0068s0290, SapurV1A.0262s0330, SapurV1A.0388s0050, SapurV1A.0192s0030, SapurV1A.0625s0010, SapurV1A.0396s0020, SapurV1A.0791s0120, SapurV1A.0128s0420, SapurV1A.0189s0010,
SapurV1A.0029s0600, SapurV1A.0191s0340, SapurV1A.1302s0090, SapurV1A.0085s0450, SapurV1A.0021s0370, SapurV1A.0125s0320, SapurV1A.0988s0050, SapurV1A.1157s0060, SapurV1A.0134s0090, SapurV1A.0123s0100, SapurV1A.0476s0230, SapurV1A.0535s0040, SapurV1A.0198s0320, SapurV1A.0068s0630, SapurV1A.1742s0010, SapurV1A.1004s0010, SapurV1A.0004s0080, SapurV1A.0376s0140, SapurV1A.0024s0750, SapurV1A.0287s0220, SapurV1A.0070s0430, SapurV1A.2021s0010, SapurV1A.2684s0030, SapurV1A.0630s0020, SapurV1A.0684s0140,
SapurV1A.0004s1220, SapurV1A.0012s0740, SapurV1A.0093s0580, SapurV1A.0078s0420, SapurV1A.0775s0170, SapurV1A.0130s0070, SapurV1A.0034s0170, SapurV1A.0937s0030, SapurV1A.0042s0250, SapurV1A.0482s0070, SapurV1A.0790s0090, SapurV1A.0209s0020, SapurV1A.0674s0020, SapurV1A.0077s0180, SapurV1A.0595s0140, SapurV1A.0010s1250, SapurV1A.1023s0090, SapurV1A.0091s0230, SapurV1A.1273s0020, SapurV1A.0362s0220, SapurV1A.0638s0120, SapurV1A.0117s0410, SapurV1A.0017s1030, SapurV1A.0403s0010, SapurV1A.0016s0700,
SapurV1A.0323s0130, SapurV1A.0051s0300, SapurV1A.0320s0030, SapurV1A.0003s0880, SapurV1A.0045s0340, SapurV1A.0087s0040, SapurV1A.0218s0020, SapurV1A.0744s0190, SapurV1A.0036s0160, SapurV1A.0396s0090, SapurV1A.0351s0060, SapurV1A.1245s0060, SapurV1A.0168s0050, SapurV1A.0547s0040, SapurV1A.0183s0180, SapurV1A.0079s0450, SapurV1A.0620s0170, SapurV1A.0705s0080, SapurV1A.1110s0060, SapurV1A.0590s0060, SapurV1A.0969s0040, SapurV1A.0176s0170, SapurV1A.0033s0310, SapurV1A.0232s0020, SapurV1A.0055s0020,
SapurV1A.0044s0410, SapurV1A.2369s0040
